Organism: Setaria viridis
Source: MapMan bin assignment (PLAZA 5.0)

Genes assigned to this bin (1):
- LOC117839134 (long chain base biosynthesis protein 1a)

MapMan bin: Lipid metabolism > sphingolipid biosynthesis > serine C-palmitoyltransferase complex > catalytic subunit LCB1
Identifier: 5.4.1.1
Parent bin: Lipid metabolism > sphingolipid biosynthesis > serine C-palmitoyltransferase complex
